A KEGG organism pathway
Organism: Mucilaginibacter sp. cycad4 (Prokaryotes > Bacteria > Bacteroidota > Mucilaginibacter)
Derived from the reference map by orthology, which does not show that the pathway is active here.

## Reaction sequence 1
(1) UDP-glucose => UDP-glucuronate. UDP-glucose + H2O + 2 NAD+ <=> UDP-glucuronate + 2 NADH + 2 H+ (R00286, EC 1.1.1.22). Catalysed by UDPglucose 6-dehydrogenase: SNE26_00475, SNE26_29435.
(2) UDP-glucuronate <=> UDP-D-galacturonate (R01385, EC 5.1.3.6). Catalysed by UDP-glucuronate 4-epimerase: SNE26_00385, SNE26_05260.

## Further reactions
beta-D-Glucuronoside => D-Glucuronate. H2O + beta-D-Glucuronoside <=> D-Glucuronate + Alcohol (R01478, EC 3.2.1.31). Catalysed by beta-glucuronidase: SNE26_03590.
L-Gulonate <=> L-Gulono-1,4-lactone. L-Gulono-1,4-lactone + H2O <=> L-Gulonate (R02933, EC 3.1.1.17). Catalysed by gluconolactonase: SNE26_06360.
L-Ribulose 5-phosphate <=> D-Xylulose 5-phosphate (R05850, EC 5.1.3.4). Catalysed by L-ribulose-5-phosphate 4-epimerase: SNE26_18075.
myo-Inositol => D-Glucuronate. myo-Inositol + Oxygen <=> D-Glucuronate + H2O (R01184, EC 1.13.99.1). Catalysed by inositol oxygenase: SNE26_01355.
L-Galactose => L-Galactono-1,4-lactone. L-Galactose + NAD+ <=> L-Galactono-1,4-lactone + NADH + H+ (R07675, EC 1.1.1.122). Catalysed by D-threo-aldose 1-dehydrogenase: SNE26_06830.
2,5-Dioxopentanoate <=> 2-Oxoglutarate. 2,5-Dioxopentanoate + NADP+ + H2O <=> 2-Oxoglutarate + NADPH + H+ (R00264, EC 1.2.1.26). Catalysed by 2,5-dioxopentanoate dehydrogenase: SNE26_15310.
2-Dehydro-3-deoxy-D-xylonate <=> 2,5-Dioxopentanoate. 2-Dehydro-3-deoxy-D-xylonate <=> 2,5-Dioxopentanoate + H2O (R09186, EC 4.2.1.141). Catalysed by 2-dehydro-3-deoxy-D-arabinonate dehydratase: SNE26_27135.
L-Arabinonate <=> 2-Dehydro-3-deoxy-L-arabinonate. L-Arabinonate <=> 2-Dehydro-3-deoxy-L-arabinonate + H2O (R02522, EC 4.2.1.25). Catalysed by L-arabonate dehydrase: SNE26_09535, SNE26_21410.
3-Dehydro-L-gulonate <=> (4R,5S)-4,5,6-Trihydroxy-2,3-dioxohexanoate. 3-Dehydro-L-gulonate + NAD+ <=> (4R,5S)-4,5,6-Trihydroxy-2,3-dioxohexanoate + NADH + H+ (R02637, EC 1.1.1.130). Catalysed by 3-dehydro-L-gulonate 2-dehydrogenase: yiaK (SNE26_18145).
3-Dehydro-L-gulonate <=> (4R,5S)-4,5,6-Trihydroxy-2,3-dioxohexanoate. 3-Dehydro-L-gulonate + NADP+ <=> (4R,5S)-4,5,6-Trihydroxy-2,3-dioxohexanoate + NADPH + H+ (R02639, EC 1.1.1.130). Catalysed by 3-dehydro-L-gulonate 2-dehydrogenase: yiaK.

Name of this pathway: Ascorbate and aldarate metabolism - Mucilaginibacter sp. cycad4
KEGG pathway muy00053
Class: Metabolism > Carbohydrate metabolism

## Modules complete in this genome
UDP-GlcA/GalA biosynthesis, UDP-Glc => UDP-GlcA => UDP-GalA (M00999)
